One subsystem of EMBL GEMs Sphingobacterium spiritivorum ATCC 33861, a genome-scale metabolic model of Sphingobacterium spiritivorum ATCC 33861: 3 reactions and 6 genes.
The model file names no subsystems; reactions are grouped by the subsystem or pathway that their identifiers have in BiGG, VMH, KEGG or MetaCyc, so a group may be only a fragment of its pathway.

1. Fumarate reductase / succinate dehydrogenase (irreversible) (periplasmic, membrane potential dissipating)
   Menaquinone 8 [cytosol] + Succinate [cytosol] + 2 H+ [periplasm] -> Fumarate [cytosol] + 2 H+ [cytosol] + Menaquinol 8 [cytosol]
   Genes: I6J01_RS10710 and I6J01_RS10705 and WP_037460315.1

2. Glycerol-3-phosphate dehydrogenase (FAD), EC 1.1.99.5
   FAD + Glycerol 3-phosphate -> Dihydroxyacetone phosphate + FADH2  (cytosol)
   Genes: I6J01_RS17955

3. Inositol 2-dehydrogenase, EC 1.1.1.18
   Myo-Inositol + NAD+ -> H+ + NADH + 2-Inosose  (cytosol)
   Genes: I6J01_RS01245 or I6J01_RS00830

Genes: I6J01_RS10710, I6J01_RS10705, WP_037460315.1, I6J01_RS17955, I6J01_RS01245, I6J01_RS00830

Subsystem: Central Metabolism